A KEGG organism pathway
Organism: Paenibacillus yonginensis (Prokaryotes > Bacteria > Bacilli > Paenibacillus)
The steps and any description are KEGG's general ones. This genome's genes are matched to them by orthology.

Genes:
* AWM70_04945: flagellar hook-basal body protein FliE [K02408]
* AWM70_04950: flagellar M-ring protein FliF [K02409]
* AWM70_04955: flagellar motor switch protein FliG [K02410]
* AWM70_04960: flagellar assembly protein FliH [K02411]
* fliI (AWM70_04965): flagellar protein export ATPase FliI [K02412; EC 7.4.2.8]
* AWM70_04980: hypothetical protein [K02414]
* AWM70_05005: flagellar basal body protein FliL [K02415]
* AWM70_05010: flagellar motor switch protein FliM [K02416]
* AWM70_05015: flagellar motor switch protein FliN [K02417]
* AWM70_05025: flagellar protein [K02418]
* AWM70_05030: flagellar biosynthesis protein flip [K02419]
* AWM70_05035: flagellar biosynthetic protein FliQ [K02420]
* AWM70_05040: flagellar biosynthetic protein FliR [K02421]
* flhA (AWM70_05050): flagellar biosynthesis protein FlhA [K02400]
* AWM70_05045: flagellar biosynthetic protein FlhB [K02401]
* AWM70_04935: flagellar biosynthesis protein FlgB [K02387]
* AWM70_04940: flagellar basal-body rod protein FlgC [K02388]
* AWM70_04985: flagellar hook capping protein [K02389]
* flgG (AWM70_04995): flagellar basal-body rod protein FlgG [K02390]
* AWM70_17365: flagellar basal body rod protein [K02391]
* AWM70_17360: hypothetical protein [K02392]
* AWM70_17175: flagellar biosynthesis protein FlgK [K02396]
* AWM70_17170: flagellar hook protein [K02397]
* AWM70_17130: flagellin [K02406]
* AWM70_17145: hypothetical protein [K02407]
* AWM70_17140: flagellar protein FliS [K02422]
* AWM70_16940: flagellar motor protein MotA [K02556]
* AWM70_18560: flagellar motor protein MotA [K02556]
* AWM70_16945: flagellar motor protein [K02557]
* AWM70_18565: flagellar motor protein MotB [K02557]
* AWM70_17185: flagellar biosynthesis anti-sigma factor FlgM [K02398]
* AWM70_13815: amino acid ABC transporter substrate-binding protein [K02424]
* AWM70_20985: cysteine ABC transporter substrate-binding protein [K02424]
* AWM70_05900: RNA polymerase subunit sigma [K03086]
* AWM70_11500: RNA polymerase subunit sigma [K03086]
* AWM70_05095: RNA polymerase subunit sigma [K02405]

Name of this pathway: Flagellar assembly - Paenibacillus yonginensis
KEGG pathway pyg02040
Class: Cellular Processes > Cell motility
